Organism: Zea mays CML69
Source: MaizeGDB_E2P2_CML69 E2P2 pathway table (computationally predicted pathway/genome database)

Reaction steps:
1. 2-amino-3-carboxymuconate-6-semialdehyde => quinolinate + H2O (spontaneous)
2. 5-phospho-α-D-ribose 1-diphosphate + quinolinate + 2 H+ => β-nicotinate D-ribonucleotide + diphosphate + CO2 (EC 2.4.2.19)
   enzyme: nicotinate-nucleotide diphosphorylase (carboxylating), encoded by Zm00020ab104930
3. β-nicotinate D-ribonucleotide + ATP + H+ => nicotinate adenine dinucleotide + diphosphate (EC 2.7.7.18)
   enzyme: nicotinate-nucleotide adenylyltransferase, encoded by Zm00020ab193960
4. ATP + nicotinate adenine dinucleotide + L-glutamine + H2O => H+ + L-glutamate + AMP + diphosphate + NAD+ (EC 6.3.5.1)
   enzyme: NAD(+) synthase (glutamine-hydrolyzing), encoded by Zm00020ab095540

Genes (3): Zm00020ab104930, Zm00020ab193960, Zm00020ab095540

Pathway name: NAD biosynthesis from 2-amino-3-carboxymuconate semialdehyde

Identifier: PWY-5653
Pathway class: NAD Biosynthesis
Linked pathways: 2-amino-3-carboxymuconate-6-semialdehyde -> L-tryptophan degradation to 2-amino-3-carboxymuconate semialdehyde
Evidence in the reference record: computational

Summary (from the reference record of this pathway):
This is the later portion of the pathway used in eukaryotes for de novo biosynthesis of NAD, which starts with the amino acid L-tryptophan. For the full pathway and more information, please see NAD biosynthesis II (from tryptophan).
